A KEGG organism pathway
Organism: Kocuria sp. KD4 (Prokaryotes > Bacteria > Actinomycetota > Kocuria)
The steps and any description are KEGG's general ones. This genome's genes are matched to them by orthology.

Reactions:
* p-Tolualdehyde => Toluate. p-Tolualdehyde + NADP+ + H2O <=> Toluate + NADPH + H+ (R05289, EC 1.2.1.28). Catalysed by benzaldehyde dehydrogenase (NAD): HBK84_00440.
* 2-Methylbenzaldehyde => o-Toluate. 2-Methylbenzaldehyde + NADP+ + H2O <=> o-Toluate + NADPH + H+ (R05663, EC 1.2.1.28). Catalysed by benzaldehyde dehydrogenase (NAD): HBK84_00440.
* 3-Methylbenzaldehyde => m-Methylbenzoate. 3-Methylbenzaldehyde + NADP+ + H2O <=> m-Methylbenzoate + NADPH + H+ (R05664, EC 1.2.1.28). Catalysed by benzaldehyde dehydrogenase (NAD): HBK84_00440.
* 4-Methylcatechol => 2-Hydroxy-5-methyl-cis,cis-muconic semialdehyde. 4-Methylcatechol + Oxygen <=> 2-Hydroxy-5-methyl-cis,cis-muconic semialdehyde (R05295, EC 1.13.11.2). Catalysed by catechol 2,3-dioxygenase: HBK84_10695.
* 2,3-Dihydroxytoluene => 2-Hydroxy-6-keto-2,4-heptadienoate. 2,3-Dihydroxytoluene + Oxygen <=> 2-Hydroxy-6-keto-2,4-heptadienoate (R04089, EC 1.13.11.2). Catalysed by catechol 2,3-dioxygenase: HBK84_10695.

This pathway is Xylene degradation - Kocuria sp. KD4.
KEGG pathway kod00622
Class: Metabolism > Xenobiotics biodegradation and metabolism
